L-phenylalanine biosynthesis in Marinobacter excellens LAMA 842

Class: Amino-acid biosynthesis. Proteins placed by automatic annotation (unreviewed entries).

Sub-pathway: phenylpyruvate from prephenate
Step 1 of 1: prephenate dehydratase (EC 4.2.1.51); chorismate mutase (EC 5.4.99.5). Genes: J122_2792 (A0A137S7K8)
  prephenate + H(+) = 3-phenylpyruvate + CO2 + H2O [RHEA:21648]
  chorismate = prephenate [RHEA:13897]
